Organism: Alkalispirillum mobile. Proteins placed by automatic annotation (unreviewed entries).

Sub-pathway: 5-aminolevulinate from L-glutamyl-tRNA(Glu)
Step 1 of 2: glutamyl-tRNA reductase (EC 1.2.1.70). Genes: hemA (DFR31_1421, A0A498C8P9)
  (S)-4-amino-5-oxopentanoate + tRNA(Glu) + NADP(+) = L-glutamyl-tRNA(Glu) + NADPH + H(+) [RHEA:12344]
Step 2 of 2: glutamate-1-semialdehyde 2,1-aminomutase (EC 5.4.3.8). Genes: hemL (DFR31_1697, A0A498BYW6)
  (S)-4-amino-5-oxopentanoate = 5-aminolevulinate [RHEA:14265]

Sub-pathway: coproporphyrinogen-III from 5-aminolevulinate
Step 1 of 4: porphobilinogen synthase (EC 4.2.1.24). Genes: DFR31_2282 (A0A498C2F5)
  2 5-aminolevulinate = porphobilinogen + 2 H2O + H(+) [RHEA:24064]
Step 2 of 4: hydroxymethylbilane synthase (EC 2.5.1.61). Genes: hemC (DFR31_2432, A0A498BT22)
  4 porphobilinogen + H2O = hydroxymethylbilane + 4 NH4(+) [RHEA:13185]
Step 4 of 4: uroporphyrinogen decarboxylase (EC 4.1.1.37). Genes: hemE (DFR31_2341, A0A498BVZ5)
  uroporphyrinogen III + 4 H(+) = coproporphyrinogen III + 4 CO2 [RHEA:19865]

Sub-pathway: protoporphyrinogen-IX from coproporphyrinogen-III (AdoMet route)
Step 1 of 1: coproporphyrinogen dehydrogenase (EC 1.3.98.3). Genes: DFR31_0233 (A0A498C5S1)
  coproporphyrinogen III + 2 S-adenosyl-L-methionine = protoporphyrinogen IX + 2 5'-deoxyadenosine + 2 L-methionine + 2 CO2 [RHEA:15425]

Sub-pathway: protoporphyrinogen-IX from coproporphyrinogen-III (O2 route)
Step 1 of 1: coproporphyrinogen oxidase (EC 1.3.3.3). Genes: hemF (DFR31_2467, A0A498C2T7)
  coproporphyrinogen III + O2 + 2 H(+) = protoporphyrinogen IX + 2 CO2 + 2 H2O [RHEA:18257]

Sub-pathway: protoporphyrin-IX from protoporphyrinogen-IX
Step 1 of 1. Genes: DFR31_1247 (A0A498CG55)
  protoporphyrinogen IX + 3 A = protoporphyrin IX + 3 AH2 [RHEA:62000]

Not placed at a step:
Other members. Genes: DFR31_2433 (A0A498BT15)

Pathway: protoporphyrin-IX biosynthesis (porphyrin-containing compound metabolism) in Alkalispirillum mobile.
